Pathway: Streptomycin biosynthesis - Chryseobacterium nakagawai
KEGG pathway cnk00521
Organism: Chryseobacterium nakagawai (Prokaryotes > Bacteria > Bacteroidota > Chryseobacterium)
Projected from a reference pathway through KEGG orthologs, so not all of it need apply to this organism.
Class: Metabolism > Biosynthesis of other secondary metabolites

[dTDP-L-Rha biosynthesis, Glc-1P => dTDP-L-Rha (module M00793, complete in this genome)]
(1) D-Glucose 1-phosphate => dTDP-glucose. dTTP + D-Glucose 1-phosphate <=> Diphosphate + dTDP-glucose (R02328, EC 2.7.7.24). Catalysed by glucose-1-phosphate thymidylyltransferase: rfbA (EG343_15940), EG343_16985.
(2) dTDP-glucose => dTDP-4-oxo-6-deoxy-D-glucose. dTDP-glucose <=> dTDP-4-oxo-6-deoxy-D-glucose + H2O (R06513, EC 4.2.1.46). Catalysed by dTDP-glucose 4,6-dehydratase: rfbB (EG343_15945).
(3) dTDP-4-oxo-6-deoxy-D-glucose <=> dTDP-4-dehydro-beta-L-rhamnose (R06514, EC 5.1.3.13). Catalysed by dTDP-4-dehydrorhamnose 3,5-epimerase: rfbC (EG343_08425).
(4) dTDP-4-dehydro-beta-L-rhamnose => dTDP-L-rhamnose. dTDP-L-rhamnose + NADP+ <=> dTDP-4-dehydro-beta-L-rhamnose + NADPH + H+ (R02777, EC 1.1.1.133). Catalysed by dTDP-4-dehydrorhamnose reductase: rfbD (EG343_12245).

[Further reactions]
* D-Glucose 1-phosphate <=> D-Glucose 6-phosphate (R08639, EC 5.4.2.2). Catalysed by phosphoglucomutase: EG343_02325.
* D-Glucose => D-Glucose 6-phosphate. ATP + D-Glucose <=> ADP + D-Glucose 6-phosphate (R00299, EC 2.7.1.2). Catalysed by glucokinase: EG343_22035; glucokinase: EG343_13490.

[Modules complete in this genome]
* dTDP-L-Rha biosynthesis, Glc-1P => dTDP-L-Rha (M00793)
